One subsystem of EMBL GEMs Runella limosa DSM 17973, a genome-scale metabolic model of Runella limosa DSM 17973: 10 reactions and 14 genes.
The model file names no subsystems; reactions are grouped by the subsystem or pathway that their identifiers have in BiGG, VMH, KEGG or MetaCyc, so a group may be only a fragment of its pathway.

reaction | equation | compartment | EC | gene rule | PMID
Oxoglutarate dehydrogenase (dihydrolipoamide S-succinyltransferase) | CoA + S Succinyldihydrolipoamide → Succinyl-CoA + Dihydrolipoamide | cytosol | 2.3.1.61 | WP_028524201.1 | -
Succinyl-CoA synthetase (ADP-forming) | ATP + CoA + Succinate ⇌ ADP + Phosphate + Succinyl-CoA | cytosol | 6.2.1.5 | WP_028525217.1 and WP_028526226.1 | -
Fumarase | Fumarate + H2O ⇌ L-Malate | cytosol | 4.2.1.2 | WP_028522542.1 | -
Malate dehydrogenase | L-Malate + NAD+ ⇌ H+ + NADH + Oxaloacetate | cytosol | 1.1.1.37 | WP_028525129.1 or WP_028525645.1 or WP_028525897.1 | -
Citrate synthase | Acetyl-CoA + H2O + Oxaloacetate → Citrate + CoA + H+ | cytosol | 2.3.3.3 | WP_028522200.1 | -
Aconitase | Citrate ⇌ Isocitrate | cytosol | 4.2.1.3 | WP_028526214.1 | -
Isocitrate dehydrogenase (NADP) | Isocitrate + NADP+ ⇌ 2-Oxoglutarate + CO2 + NADPH | cytosol | 1.1.1.42 | WP_028524010.1 | -
2-Oxogluterate dehydrogenase | 2-Oxoglutarate + CoA + NAD+ → CO2 + NADH + Succinyl-CoA | cytosol | 2.3.1.61 | WP_028524200.1 and WP_028524201.1 and WP_028524204.1 | -
2 oxoglutarate decarboxylase | 2-Oxoglutarate + H+ → CO2 + Succinic semialdehyde | cytosol | 4.1.1.71 | WP_028522724.1 | -
Succinate dehydrogenase | FADH2 + Fumarate → FAD + Succinate | cytosol | 1.3.5.1 | WP_028525068.1 | -

Genes: WP_028526214.1, WP_028524201.1, WP_028524200.1, WP_028524204.1, WP_028522200.1, WP_028522542.1, WP_028524010.1, WP_028525129.1, WP_028525645.1, WP_028525897.1, WP_028522724.1, WP_028525068.1, WP_028525217.1, WP_028526226.1

Subsystem: Citric Acid Cycle